A KEGG organism pathway
Organism: Acinetobacter lactucae (Prokaryotes > Bacteria > other Gammaproteobacteria > Acinetobacter)
The steps and any description are KEGG's general ones. This genome's genes are matched to them by orthology.

## Reaction sequence 1
Step 1: Oxaloacetate => Phosphoenolpyruvate. GTP + Oxaloacetate <=> GDP + Phosphoenolpyruvate + CO2 (R00431, EC 4.1.1.32). Catalysed by phosphoenolpyruvate carboxykinase (GTP): OTEC02_04175. Alternatively: ITP + Oxaloacetate <=> IDP + Phosphoenolpyruvate + CO2 (R00726, EC 4.1.1.32). Catalysed by phosphoenolpyruvate carboxykinase (GTP): OTEC02_04175.
Step 2: Phosphoenolpyruvate <=> 2-Phospho-D-glycerate. 2-Phospho-D-glycerate <=> Phosphoenolpyruvate + H2O (R00658, EC 4.2.1.11). Catalysed by enolase 1/2/3: OTEC02_07995.
Step 3: 2-Phospho-D-glycerate <=> 3-Phospho-D-glycerate (R01518, EC 5.4.2.12). Catalysed by 2,3-bisphosphoglycerate-independent phosphoglycerate mutase: OTEC02_17605.
Step 4: 3-Phospho-D-glycerate <=> 3-Phospho-D-glyceroyl phosphate. ATP + 3-Phospho-D-glycerate <=> ADP + 3-Phospho-D-glyceroyl phosphate (R01512, EC 2.7.2.3). Catalysed by phosphoglycerate kinase: OTEC02_10395.
Step 5: 3-Phospho-D-glyceroyl phosphate <=> D-Glyceraldehyde 3-phosphate. D-Glyceraldehyde 3-phosphate + Orthophosphate + NAD+ <=> 3-Phospho-D-glyceroyl phosphate + NADH + H+ (R01061, EC 1.2.1.12). Catalysed by glyceraldehyde 3-phosphate dehydrogenase (phosphorylating): OTEC02_04875, OTEC02_13195.
Step 6: D-Glyceraldehyde 3-phosphate <=> Glycerone phosphate (R01015, EC 5.3.1.1). Catalysed by triosephosphate isomerase (TIM): OTEC02_17110.
Step 7: Glycerone phosphate + D-Glyceraldehyde 3-phosphate <=> D-Fructose 1,6-bisphosphate. D-Fructose 1,6-bisphosphate <=> Glycerone phosphate + D-Glyceraldehyde 3-phosphate (R01068, EC 4.1.2.13). Catalysed by fructose-bisphosphate aldolase, class II: OTEC02_10385.
Step 8: D-Fructose 1,6-bisphosphate => D-Fructose 6-phosphate. D-Fructose 1,6-bisphosphate + H2O <=> D-Fructose 6-phosphate + Orthophosphate (R00762, EC 3.1.3.11). Catalysed by fructose-1,6-bisphosphatase I: OTEC02_04570.

## Reaction sequence 2
Step 1: Pyruvate + Thiamin diphosphate => 2-(alpha-Hydroxyethyl)thiamine diphosphate. Pyruvate + Thiamin diphosphate <=> 2-(alpha-Hydroxyethyl)thiamine diphosphate + CO2 (R00014, EC 1.2.4.1). Catalysed by pyruvate dehydrogenase E1 component: OTEC02_00785.
Step 2: 2-(alpha-Hydroxyethyl)thiamine diphosphate + Enzyme N6-(lipoyl)lysine <=> [Dihydrolipoyllysine-residue acetyltransferase] S-acetyldihydrolipoyllysine + Thiamin diphosphate (R03270, EC 1.2.4.1). Catalysed by pyruvate dehydrogenase E1 component: OTEC02_00785.
Step 3: [Dihydrolipoyllysine-residue acetyltransferase] S-acetyldihydrolipoyllysine <=> Acetyl-CoA + Enzyme N6-(dihydrolipoyl)lysine. Acetyl-CoA + Enzyme N6-(dihydrolipoyl)lysine <=> CoA + [Dihydrolipoyllysine-residue acetyltransferase] S-acetyldihydrolipoyllysine (R02569, EC 2.3.1.12). Catalysed by pyruvate dehydrogenase E2 component (dihydrolipoyllysine-residue acetyltransferase): OTEC02_00790, OTEC02_09765.
  Alternative to steps 1-3: Pyruvate => Acetyl-CoA. Pyruvate + CoA + NAD+ <=> Acetyl-CoA + CO2 + NADH + H+ (R00209, EC 1.2.1.104). Catalysed by pyruvate dehydrogenase E1 component: OTEC02_00785; dihydrolipoyl dehydrogenase: OTEC02_02635, OTEC02_03975, OTEC02_09760; pyruvate dehydrogenase E2 component (dihydrolipoyllysine-residue acetyltransferase): OTEC02_00790, OTEC02_09765.
Step 4: Enzyme N6-(dihydrolipoyl)lysine <=> Enzyme N6-(lipoyl)lysine. Enzyme N6-(dihydrolipoyl)lysine + NAD+ <=> Enzyme N6-(lipoyl)lysine + NADH + H+ (R07618, EC 1.8.1.4). Catalysed by dihydrolipoyl dehydrogenase: OTEC02_02635, OTEC02_03975, OTEC02_09760.

## Further reactions
  alpha-D-Glucose 6-phosphate <=> D-Fructose 6-phosphate (R13199, EC 5.3.1.9). Catalysed by glucose-6-phosphate isomerase: OTEC02_18440.
  alpha-D-Glucose <=> beta-D-Glucose (R01602, EC 5.1.3.3). Catalysed by aldose 1-epimerase: OTEC02_14050.
  alpha-D-Glucose 6-phosphate <=> beta-D-Glucose 6-phosphate (R02739, EC 5.3.1.9). Catalysed by glucose-6-phosphate isomerase: OTEC02_18440.
  alpha-D-Glucose 6-phosphate <=> beta-D-Fructose 6-phosphate (R02740, EC 5.3.1.9). Catalysed by glucose-6-phosphate isomerase: OTEC02_18440.
  D-Glyceraldehyde 3-phosphate => 3-Phospho-D-glycerate. D-Glyceraldehyde 3-phosphate + NADP+ + H2O <=> 3-Phospho-D-glycerate + NADPH + H+ (R01058, EC 1.2.1.9). Catalysed by glyceraldehyde-3-phosphate dehydrogenase (NADP+): OTEC02_16305.
  Pyruvate <=> Phosphoenolpyruvate. ATP + Pyruvate + H2O <=> AMP + Phosphoenolpyruvate + Orthophosphate (R00199, EC 2.7.9.2). Catalysed by pyruvate, water dikinase: OTEC02_06530.
  Acetate => Acetyl-CoA. ATP + Acetate + CoA <=> AMP + Diphosphate + Acetyl-CoA (R00235, EC 6.2.1.1). Catalysed by acetyl-CoA synthetase: OTEC02_00880, OTEC02_18190.
  Acetaldehyde <=> Acetate. Acetaldehyde + NAD+ + H2O <=> Acetate + NADH + H+ (R00710, EC 1.2.1.3). Catalysed by aldehyde dehydrogenase (NAD+): OTEC02_08410, OTEC02_08735.
  Acetaldehyde <=> Acetate. Acetaldehyde + NADP+ + H2O <=> Acetate + NADPH + H+ (R00711, EC 1.2.1.-). Catalysed by aldehyde dehydrogenase: OTEC02_06865.
  Ethanol <=> Acetaldehyde. Ethanol + NADP+ <=> Acetaldehyde + NADPH + H+ (R00746, EC 1.1.1.2). Catalysed by alcohol/geraniol dehydrogenase (NADP+): OTEC02_00235; alcohol dehydrogenase (NADP+): OTEC02_09175.
  Ethanol <=> Acetaldehyde. Ethanol + NAD+ <=> Acetaldehyde + NADH + H+ (R00754, EC 1.1.1.1). Catalysed by S-(hydroxymethyl)glutathione dehydrogenase / alcohol dehydrogenase: OTEC02_09370; alcohol dehydrogenase: OTEC02_06880.
  D-Glucose 1-phosphate <=> alpha-D-Glucose 6-phosphate (R00959, EC 5.4.2.2). Catalysed by phosphomannomutase / phosphoglucomutase: OTEC02_14515.

Name of this pathway: Glycolysis / Gluconeogenesis - Acinetobacter lactucae
KEGG pathway alc00010
Class: Metabolism > Carbohydrate metabolism

## Modules complete in this genome
  Gluconeogenesis, oxaloacetate => fructose-6P (M00003)
  Pyruvate oxidation, pyruvate => acetyl-CoA (M00307)
